Organism: Betta splendens. Proteins placed by automatic annotation (unreviewed entries).

Member: UDP-glucose--hexose-1-phosphate uridylyltransferase (EC 2.7.7.12). Genes: galt (A0A6P7NXH9)
  alpha-D-galactose 1-phosphate + UDP-alpha-D-glucose = alpha-D-glucose 1-phosphate + UDP-alpha-D-galactose [RHEA:13989]
Member: UDP-glucose 4-epimerase (EC 5.1.3.2); UDP-N-acetylglucosamine 4-epimerase (EC 5.1.3.7). Genes: gale (A0A6P7LHL3)
  UDP-alpha-D-glucose = UDP-alpha-D-galactose [RHEA:22168]
  UDP-N-acetyl-alpha-D-glucosamine = UDP-N-acetyl-alpha-D-galactosamine [RHEA:20517]
Member: aldose 1-epimerase (EC 5.1.3.3). Genes: galm (A0A6P7KK93)
  alpha-D-galactose = beta-D-galactose [RHEA:28675]

Pathway: galactose metabolism (carbohydrate metabolism) in Betta splendens.
